7,8-dihydroneopterin triphosphate biosynthesis in Corynebacterium qintianiae

Class: Cofactor biosynthesis. Proteins placed by automatic annotation (unreviewed entries).

Sub-pathway: 7,8-dihydroneopterin triphosphate from GTP
Step 1 of 1: GTP cyclohydrolase I (EC 3.5.4.16). Genes: folE (G7Y29_09225, A0A7T0PEB3)
  GTP + H2O = 7,8-dihydroneopterin 3'-triphosphate + formate + H(+) [RHEA:17473]
